Organism: Ziziphus jujuba
Source: PlantRegMap
Method: promoter scan with the factor's binding motif, no further support

Genes with the motif in their promoter (406):
LOC107403260, LOC107403268, LOC107403397, LOC107403413, LOC107403459, LOC107403526, LOC107403558, LOC107403564, LOC107403626, LOC107403888, LOC107403927, LOC107403934, LOC107403982, LOC107404091, LOC107404141, LOC107404158, LOC107404176, LOC107404197, LOC107404368, LOC107404373, LOC107404760, LOC107404770, LOC107404790, LOC107405081, LOC107405351,
LOC107405360, LOC107405409, LOC107405411, LOC107405511, LOC107405524, LOC107405800, LOC107405803, LOC107405885, LOC107405949, LOC107406050, LOC107406146, LOC107406154, LOC107406192, LOC107406319, LOC107406352, LOC107406465, LOC107406539, LOC107406586, LOC107406697, LOC107406737, LOC107406858, LOC107406908, LOC107406996, LOC107407189, LOC107407197,
LOC107407255, LOC107407282, LOC107407386, LOC107407496, LOC107407918, LOC107408002, LOC107408100, LOC107408129, LOC107408212, LOC107408287, LOC107408289, LOC107408466, LOC107408527, LOC107408563, LOC107408661, LOC107408884, LOC107408963, LOC107409083, LOC107409117, LOC107409145, LOC107409177, LOC107409403, LOC107409454, LOC107409685, LOC107409968,
LOC107410248, LOC107410277, LOC107410515, LOC107410530, LOC107410636, LOC107410644, LOC107410667, LOC107410672, LOC107410685, LOC107410695, LOC107410882, LOC107410886, LOC107410913, LOC107410916, LOC107410933, LOC107410934, LOC107410940, LOC107410945, LOC107410947, LOC107410963, LOC107410965, LOC107410976, LOC107411076, LOC107411335, LOC107411403,
LOC107411435, LOC107411520, LOC107411578, LOC107411719, LOC107411762, LOC107411865, LOC107412090, LOC107412105, LOC107412146, LOC107412192, LOC107412328, LOC107412470, LOC107412553, LOC107412653, LOC107413042, LOC107413094, LOC107413273, LOC107413381, LOC107413415, LOC107413482, LOC107413741, LOC107413754, LOC107414003, LOC107414220, LOC107414260,
LOC107414324, LOC107414332, LOC107414509, LOC107414575, LOC107414588, LOC107414591, LOC107414676, LOC107414769, LOC107414868, LOC107414903, LOC107414979, LOC107415081, LOC107415087, LOC107415259, LOC107415284, LOC107415299, LOC107415365, LOC107415390, LOC107415395, LOC107415413, LOC107415427, LOC107415480, LOC107415664, LOC107415682, LOC107415818,
LOC107416043, LOC107416450, LOC107416488, LOC107416780, LOC107416914, LOC107417075, LOC107417156, LOC107417173, LOC107417180, LOC107417240, LOC107417306, LOC107417314, LOC107417322, LOC107417357, LOC107417364, LOC107417371, LOC107417381, LOC107417406, LOC107417516, LOC107417520, LOC107417531, LOC107417542, LOC107417751, LOC107417754, LOC107417773,
LOC107417785, LOC107417845, LOC107417944, LOC107417966, LOC107418152, LOC107418232, LOC107418426, LOC107418561, LOC107418617, LOC107418653, LOC107418952, LOC107419012, LOC107419103, LOC107419171, LOC107419567, LOC107420058, LOC107420172, LOC107420387, LOC107420415, LOC107420508, LOC107420529, LOC107420543, LOC107420595, LOC107420612, LOC107420659,
LOC107420767, LOC107420773, LOC107420792, LOC107420846, LOC107420875, LOC107420909, LOC107421001, LOC107421068, LOC107421292, LOC107421426, LOC107421480, LOC107421538, LOC107421606, LOC107421624, LOC107421787, LOC107422120, LOC107422404, LOC107422411, LOC107422484, LOC107422726, LOC107422792, LOC107422859, LOC107423073, LOC107423086, LOC107423138,
LOC107423387, LOC107423437, LOC107423512, LOC107423689, LOC107423692, LOC107423731, LOC107423842, LOC107423913, LOC107424098, LOC107424141, LOC107424185, LOC107424256, LOC107424461, LOC107424526, LOC107424614, LOC107424638, LOC107424679, LOC107424822, LOC107425150, LOC107425244, LOC107425359, LOC107425385, LOC107425558, LOC107425642, LOC107425835,
LOC107425939, LOC107425958, LOC107425999, LOC107426032, LOC107426094, LOC107426096, LOC107426284, LOC107426308, LOC107426323, LOC107426343, LOC107426348, LOC107426350, LOC107426533, LOC107426748, LOC107426858, LOC107427013, LOC107427029, LOC107427157, LOC107427224, LOC107427227, LOC107427232, LOC107427237, LOC107427256, LOC107427295, LOC107427322,
LOC107427373, LOC107427402, LOC107427403, LOC107427462, LOC107427496, LOC107427680, LOC107427740, LOC107427953, LOC107428333, LOC107428388, LOC107428409, LOC107428444, LOC107428445, LOC107428481, LOC107428518, LOC107428525, LOC107428841, LOC107428873, LOC107428973, LOC107429015, LOC107429065, LOC107429103, LOC107429108, LOC107429157, LOC107429368,
LOC107429397, LOC107429473, LOC107429508, LOC107429636, LOC107429703, LOC107429739, LOC107429772, LOC107429814, LOC107429867, LOC107429878, LOC107429967, LOC107430022, LOC107430038, LOC107430128, LOC107430176, LOC107430177, LOC107430250, LOC107430412, LOC107430516, LOC107430622, LOC107430851, LOC107431104, LOC107431215, LOC107431278, LOC107431337,
LOC107431357, LOC107431475, LOC107431586, LOC107431597, LOC107431654, LOC107431773, LOC107431806, LOC107431936, LOC107432130, LOC107432202, LOC107432205, LOC107432286, LOC107432322, LOC107432483, LOC107432588, LOC107432783, LOC107432799, LOC107432866, LOC107432904, LOC107432927, LOC107433013, LOC107433054, LOC107433092, LOC107433112, LOC107433238,
LOC107433278, LOC107433286, LOC107433304, LOC107433360, LOC107433487, LOC107433511, LOC107433539, LOC107433678, LOC107433754, LOC107433799, LOC107434029, LOC107434035, LOC107434065, LOC107434087, LOC107434164, LOC107434181, LOC107434285, LOC107434315, LOC107434332, LOC107434499, LOC107434500, LOC107434546, LOC107434581, LOC107434649, LOC107434698,
LOC107434734, LOC107434774, LOC107434776, LOC107434833, LOC107434854, LOC107434888, LOC107434963, LOC107434994, LOC107435019, LOC107435025, LOC107435055, LOC107435131, LOC107435156, LOC107435224, LOC107435310, LOC107435426, LOC107435589, LOC107435631, LOC107435740, LOC107435783, LOC107435832, LOC107435858, LOC107435859, LOC107435868, LOC107435952,
TRNAD-GUC, TRNAG-GCC, TRNAI-UAU, TRNAL-UAA, TRNAN-GUU, TRNAT-UGU

Regulon: LOC107429964 targets
Product: heat stress transcription factor B-2b
